Fatty Acid Metabolism in Bosea lupini LMG 26383 CCUG 61248 R 45681
Subsystem of EMBL GEMs Bosea lupini LMG 26383 CCUG 61248 R 45681, a genome-scale metabolic model of Bosea lupini LMG 26383 CCUG 61248 R 45681. It holds 3 reactions.
The model file names no subsystems; reactions are grouped by the subsystem or pathway that their identifiers have in BiGG, VMH, KEGG or MetaCyc, so a group may be only a fragment of its pathway.

- H2O + Phosphatidylethanolamine (dihexadecanoyl, n-C16:0) => 2-Acyl-sn-glycero-3-phosphoethanolamine (n-C16:0) + H+ + Hexadecanoate (n-C16:0) in the cytosol. PLIPA1E160 (EC 3.1.1.32), no gene assigned.
- H2O + Phosphatidylethanolamine (dioctadecanoyl, n-C18:0) => 2-Acyl-sn-glycero-3-phosphoethanolamine (n-C18:0) + H+ + Octadecanoate (n-C18:0) in the cytosol. PLIPA1E180 (EC 3.1.1.32), no gene assigned.
- 3 H+ + Malonyl-CoA + 2 NADPH + Octadecanoate (n-C18:0) => CO2 + CoA + H2O + 2 NADP+ + Arachidic acid in the cytosol. FAS200, no gene assigned.